Organism: Bradyrhizobium cytisi. Proteins placed by automatic annotation (unreviewed entries).

Sub-pathway: L-cysteine from L-serine
Step 1 of 2: serine O-acetyltransferase (EC 2.3.1.30). Genes: cysE (FXB38_20915, A0A5S4WKW6)
  L-serine + acetyl-CoA = O-acetyl-L-serine + CoA [RHEA:24560]
Step 2 of 2: cysteine synthase (EC 2.5.1.47). Genes: cysK (FXB38_26285, A0A5S4WUG9)
  O-acetyl-L-serine + hydrogen sulfide = L-cysteine + acetate [RHEA:14829]

Pathway: L-cysteine biosynthesis (amino-acid biosynthesis) in Bradyrhizobium cytisi.
